# Frk
Organism: Rattus norvegicus (translated from human by orthology)
Modification: phosphorylation
Evidence: text mining, prediction, high-throughput screens or automatic expansion of pathway diagrams; not curated as such by hand; the effect may be indirect
Protein name: Tyrosine-protein kinase FRK

Proteins and sites reported downstream:
Egfr: Tyr1196 [REACH, RLIMS-P, Sparser; PMID 25594057, 29348886, 33233470]